AMP biosynthesis via salvage pathway in Mammaliicoccus stepanovicii

Class: Purine metabolism. Proteins placed by automatic annotation (unreviewed entries).

Sub-pathway: AMP from ADP
Step 1 of 1: adenylate kinase (EC 2.7.4.3). Genes: adk (SAMEA4384403_00548, A0A239YKY1)
  AMP + ATP = 2 ADP [RHEA:12973]

Sub-pathway: AMP from adenine
Step 1 of 1: adenine phosphoribosyltransferase (EC 2.4.2.7). Genes: apt (SAMEA4384403_01125, A0A239Z3L5)
  AMP + diphosphate = 5-phospho-alpha-D-ribose 1-diphosphate + adenine [RHEA:16609]
